Organism: Melioribacter roseus P3M-2. Proteins placed by automatic annotation (unreviewed entries).

Member: lipid IVA 3-deoxy-D-manno-octulosonic acid transferase (EC 2.4.99.12). Genes: MROS_1559 (I7A4G8)
  lipid IVA (E. coli) + CMP-3-deoxy-beta-D-manno-octulosonate = alpha-Kdo-(2->6)-lipid IVA (E. coli) + CMP + H(+) [RHEA:28066]

Pathway: LPS core biosynthesis (bacterial outer membrane biogenesis) in Melioribacter roseus P3M-2.
